Organism: Exilibacterium tricleocarpae. Proteins placed by automatic annotation (unreviewed entries).

Sub-pathway: FMN from riboflavin (ATP route)
Step 1 of 1: riboflavin kinase (EC 2.7.1.26); FAD synthase (EC 2.7.7.2). Genes: ribF (FKG94_20100, A0A545T1V3)
  riboflavin + ATP = FMN + ADP + H(+) [RHEA:14357]
  FMN + ATP + H(+) = FAD + diphosphate [RHEA:17237]

Pathway: FMN biosynthesis (cofactor biosynthesis) in Exilibacterium tricleocarpae.
